Organism: Desulfobacter latus. Proteins placed by automatic annotation (unreviewed entries).

Member: phosphatidylglycerol--prolipoprotein diacylglyceryl transferase (EC 2.5.1.145). Genes: lgt (HXW94_10725, A0A850TDE6)
  L-cysteinyl-[prolipoprotein] + a 1,2-diacyl-sn-glycero-3-phospho-(1'-sn-glycerol) = an S-1,2-diacyl-sn-glyceryl-L-cysteinyl-[prolipoprotein] + sn-glycerol 1-phosphate + H(+) [RHEA:56712]

Pathway: lipoprotein biosynthesis (diacylglyceryl transfer) (protein modification) in Desulfobacter latus.
